# Cysteine and methionine metabolism - Dysosmobacter welbionis
KEGG pathway obj00270
Organism: Dysosmobacter welbionis (Prokaryotes > Bacteria > Clostridia > Dysosmobacter)
Projected from a reference pathway through KEGG orthologs, so not all of it need apply to this organism.
Class: Metabolism > Amino acid metabolism

Cysteine biosynthesis, serine => cysteine (module M00021, complete in this genome)
Step 1: L-Serine <=> O-Acetyl-L-serine. L-Serine + Acetyl-CoA <=> O-Acetyl-L-serine + CoA (R00586, EC 2.3.1.30). Catalysed by serine O-acetyltransferase: cysE (EIO64_05950).
Step 2: O-Acetyl-L-serine + Hydrogen sulfide => L-Cysteine. O-Acetyl-L-serine + Hydrogen sulfide <=> L-Cysteine + Acetate (R00897, EC 2.5.1.47). Catalysed by cysteine synthase: EIO64_16365.

Methionine biosynthesis, aspartate => homoserine => methionine (module M00017, partly present)
Step 1: L-Aspartate => 4-Phospho-L-aspartate. ATP + L-Aspartate <=> ADP + 4-Phospho-L-aspartate (R00480, EC 2.7.2.4). Catalysed by aspartate kinase: EIO64_17125.
Step 2: 4-Phospho-L-aspartate => L-Aspartate 4-semialdehyde. L-Aspartate 4-semialdehyde + Orthophosphate + NADP+ <=> 4-Phospho-L-aspartate + NADPH + H+ (R02291, EC 1.2.1.11). Catalysed by aspartate-semialdehyde dehydrogenase: asd (EIO64_18155).
Step 3: L-Aspartate 4-semialdehyde <=> L-Homoserine. L-Homoserine + NAD+ <=> L-Aspartate 4-semialdehyde + NADH + H+ (R01773, EC 1.1.1.3). Catalysed by homoserine dehydrogenase: EIO64_16595, EIO64_17120. Alternatively: L-Homoserine + NADP+ <=> L-Aspartate 4-semialdehyde + NADPH + H+ (R01775, EC 1.1.1.3). Catalysed by homoserine dehydrogenase: EIO64_16595, EIO64_17120.
Step 4: L-Homoserine <=> O-Succinyl-L-homoserine. Succinyl-CoA + L-Homoserine <=> CoA + O-Succinyl-L-homoserine (R01777, EC 2.3.1.46). Catalysed by homoserine O-succinyltransferase/O-acetyltransferase: metA (EIO64_12770).
Step 5: O-Succinyl-L-homoserine => L-Cystathionine. Reaction R03260. No gene is listed for this step.
Step 6: From the product of step 3: L-Homoserine => O-Phospho-L-homoserine. Reaction R01771. No gene is listed for this step.
Step 7: O-Phospho-L-homoserine => L-Cystathionine. Reaction R13363. No gene is listed for this step.
Step 8: L-Cystathionine => L-Homocysteine. L-Cystathionine + H2O <=> L-Homocysteine + Ammonia + Pyruvate (R01286, EC 4.4.1.13). Catalysed by cysteine-S-conjugate beta-lyase: EIO64_01230, EIO64_02435.
Step 9: L-Homocysteine => L-Methionine. Reaction R00946 or R04405. No gene is listed for this step.

Methionine degradation (module M00035, partly present)
Step 1: L-Methionine => S-Adenosyl-L-methionine. Orthophosphate + Diphosphate + S-Adenosyl-L-methionine <=> ATP + L-Methionine + H2O (R00177, EC 2.5.1.6). Catalysed by S-adenosylmethionine synthetase: metK (EIO64_01575), metK (EIO64_05460).
Step 2: S-Adenosyl-L-methionine => S-Adenosyl-L-homocysteine. S-Adenosyl-L-methionine + DNA cytosine <=> S-Adenosyl-L-homocysteine + 5-Methylcytosine in DNA (R04858, EC 2.1.1.37). Catalysed by DNA (cytosine-5)-methyltransferase 1: EIO64_01385, EIO64_01390, EIO64_04665, EIO64_05500, dcm (EIO64_05520), EIO64_08105, dcm (EIO64_11815).
Step 3: S-Adenosyl-L-homocysteine => L-Homocysteine. Reaction R00192. No gene is listed for this step.
Step 4: L-Serine + L-Homocysteine => L-Cystathionine. Reaction R01290. No gene is listed for this step.

Further reactions
5'-Methylthioadenosine => 5-Methylthio-D-ribose. 5'-Methylthioadenosine + H2O <=> Adenine + 5-Methylthio-D-ribose (R01401, EC 3.2.2.9). Catalysed by adenosylhomocysteine nucleosidase: mtnN (EIO64_01640).
5-Methylthio-D-ribose => S-Methyl-5-thio-D-ribose 1-phosphate. ATP + 5-Methylthio-D-ribose <=> ADP + S-Methyl-5-thio-D-ribose 1-phosphate (R04143, EC 2.7.1.100). Catalysed by 5-methylthioribose kinase: mtnK (EIO64_17510).
5'-Methylthioadenosine => S-Methyl-5-thio-D-ribose 1-phosphate. 5'-Methylthioadenosine + Orthophosphate <=> Adenine + S-Methyl-5-thio-D-ribose 1-phosphate (R01402, EC 2.4.2.28). Catalysed by purine-nucleoside/S-methyl-5'-thioadenosine phosphorylase / adenosine deaminase: pgeF (EIO64_15645).
S-Methyl-5-thio-D-ribose 1-phosphate <=> S-Methyl-5-thio-D-ribulose 1-phosphate (R04420, EC 5.3.1.23). Catalysed by methylthioribose-1-phosphate isomerase: mtnA (EIO64_06500), EIO64_17515.
S-Adenosyl-L-homocysteine => S-Ribosyl-L-homocysteine. S-Adenosyl-L-homocysteine + H2O <=> S-Ribosyl-L-homocysteine + Adenine (R00194, EC 3.2.2.9). Catalysed by adenosylhomocysteine nucleosidase: mtnN.
L-Methionine => Methanethiol. L-Methionine + H2O <=> Methanethiol + Ammonia + 2-Oxobutanoate (R00654, EC 4.4.1.11). Catalysed by methionine-gamma-lyase: megL (EIO64_09610).
L-Homoserine => O-Acetyl-L-homoserine. Acetyl-CoA + L-Homoserine <=> CoA + O-Acetyl-L-homoserine (R01776, EC 2.3.1.31). Catalysed by homoserine O-succinyltransferase/O-acetyltransferase: metA.
2-Oxobutanoate <=> (S)-2-Aminobutanoate. (S)-2-Aminobutanoate + 2-Oxoglutarate <=> 2-Oxobutanoate + L-Glutamate (R10991, EC 2.6.1.42). Catalysed by branched-chain amino acid aminotransferase: EIO64_10875.
L-Cysteine <=> Pyruvate. L-Cysteine + H2O <=> Hydrogen sulfide + Pyruvate + Ammonia (R00782, EC 4.4.1.13). Catalysed by cysteine-S-conjugate beta-lyase: EIO64_01230, EIO64_02435.
3-Sulfino-L-alanine => 3-Sulfinylpyruvate. 3-Sulfino-L-alanine + 2-Oxoglutarate <=> 3-Sulfinylpyruvate + L-Glutamate (R02619, EC 2.6.1.1). Catalysed by aspartate aminotransferase: EIO64_15825.
L-Cysteine <=> Mercaptopyruvate. L-Cysteine + 2-Oxoglutarate <=> Mercaptopyruvate + Glutamate (R00896, EC 2.6.1.1). Catalysed by aspartate aminotransferase: EIO64_15825.
L-Cysteate <=> 3-Sulfopyruvate. L-Cysteate + 2-Oxoglutarate <=> 3-Sulfopyruvate + L-Glutamate (R02433, EC 2.6.1.1). Catalysed by aspartate aminotransferase: EIO64_15825.
D-Cysteine => Pyruvate. D-Cysteine + H2O <=> Hydrogen sulfide + Ammonia + Pyruvate (R01874, EC 4.4.1.15). Catalysed by D-cysteine desulfhydrase: EIO64_10595.
L-Cystine => Thiocysteine. L-Cystine + H2O <=> Pyruvate + Ammonia + Thiocysteine (R02408, EC 4.4.1.13). Catalysed by cysteine-S-conjugate beta-lyase: EIO64_01230, EIO64_02435.
L-Serine => Dehydroalanine. L-Serine <=> Dehydroalanine + H2O (R00590, EC 4.3.1.17). Catalysed by L-serine dehydratase: sdaAB (EIO64_15295), sdaAA (EIO64_15300).
O-Phospho-L-serine <=> 3-Phosphonooxypyruvate. O-Phospho-L-serine + 2-Oxoglutarate <=> 3-Phosphonooxypyruvate + L-Glutamate (R04173, EC 2.6.1.52). Catalysed by phosphoserine aminotransferase: serC (EIO64_03240).
3-Phosphonooxypyruvate <=> 3-Phospho-D-glycerate. 3-Phospho-D-glycerate + NAD+ <=> 3-Phosphonooxypyruvate + NADH + H+ (R01513, EC 1.1.1.95). Catalysed by D-3-phosphoglycerate dehydrogenase / 2-oxoglutarate reductase: EIO64_03245, EIO64_04060, EIO64_08665, EIO64_11945.
O-Phospho-L-serine => L-Cysteine. O-Phospho-L-serine + Hydrogen sulfide <=> L-Cysteine + Orthophosphate (R07274, EC 2.5.1.47). Catalysed by cysteine synthase: EIO64_16365.

Other genes on the map
cysK (EIO64_02495): cysteine synthase

Modules complete in this genome
Cysteine biosynthesis, serine => cysteine (M00021)
